# Enzyme classification > EC_2 transferases > EC_2.8 transferase transferring sulfur-containing group

Organism: Durio zibethinus
Source: MapMan bin assignment (PLAZA 5.0)

Genes assigned to this bin (18):
Duzib213G0415, Duzib213G0815, Duzib106G1147, Duzib128G0827, Duzib106G0811, Duzib068G1355, Duzib147G0284, Duzib114G0441, Duzib093G0072, Duzib205G2072, Duzib128G1612, Duzib114G0829, Duzib128G1481, Duzib147G1314, Duzib177G0374, Duzib128G0322, Duzib213G0458, Duzib132G0977

Identifier: 50.2.8
Parent bin: Enzyme classification > EC_2 transferases
